One subsystem of EMBL GEMs Oceanisphaera profunda SM1222, a genome-scale metabolic model of Oceanisphaera profunda SM1222: 21 reactions and 20 genes.
The model file names no subsystems; reactions are grouped by the subsystem or pathway that their identifiers have in BiGG, VMH, KEGG or MetaCyc, so a group may be only a fragment of its pathway.

- D-Erythrose 4-phosphate + H2O + Phosphoenolpyruvate -> 2-Dehydro-3-deoxy-D-arabino-heptonate 7-phosphate + Phosphate in the cytosol. 3-deoxy-D-arabino-heptulosonate 7-phosphate synthetase (EC 2.5.1.54), encoded by WP_087037638.1 or WP_087037944.1 or WP_087038357.1.
- 2-Dehydro-3-deoxy-D-arabino-heptonate 7-phosphate -> 3-Dehydroquinate + Phosphate in the cytosol. 3-dehydroquinate synthase (EC 4.2.3.4), encoded by WP_087035047.1.
- 3-Dehydroquinate -> 3-Dehydroshikimate + H2O in the cytosol. 3-dehydroquinate dehydratase, irreversible (EC 4.2.1.10), encoded by WP_087037471.1.
- 3-Dehydroshikimate + H+ + NADPH <-> NADP+ + Shikimate in the cytosol. Shikimate dehydrogenase (EC 1.1.1.282), encoded by WP_087036681.1.
- ATP + Shikimate -> ADP + H+ + Shikimate 5-phosphate in the cytosol. Shikimate kinase (EC 2.7.1.71), encoded by WP_087035048.1.
- Phosphoenolpyruvate + Shikimate 5-phosphate <-> 5-O-(1-Carboxyvinyl)-3-phosphoshikimate + Phosphate in the cytosol. 3-phosphoshikimate 1-carboxyvinyltransferase (EC 2.5.1.19), encoded by WP_087034615.1.
- 5-O-(1-Carboxyvinyl)-3-phosphoshikimate -> Chorismate + Phosphate in the cytosol. Chorismate synthase (EC 4.2.3.5), encoded by WP_087038398.1.
- Chorismate + L-Glutamine -> Anthranilate + L-Glutamate + H+ + Pyruvate in the cytosol. Anthranilate synthase (EC 4.1.3.27), encoded by WP_087034802.1 and WP_087034803.1.
- Anthranilate + 5-Phospho-alpha-D-ribose 1-diphosphate -> Diphosphate + N-(5-Phospho-D-ribosyl)anthranilate in the cytosol. Anthranilate phosphoribosyltransferase (EC 2.4.2.18), encoded by WP_087034803.1.
- N-(5-Phospho-D-ribosyl)anthranilate -> 1-(2-Carboxyphenylamino)-1-deoxy-D-ribulose 5-phosphate in the cytosol. Phosphoribosylanthranilate isomerase (irreversible) (EC 5.3.1.24), encoded by WP_087034804.1.
- 1-(2-Carboxyphenylamino)-1-deoxy-D-ribulose 5-phosphate + H+ -> C'-(3-Indolyl)-glycerol 3-phosphate + CO2 + H2O in the cytosol. Indole-3-glycerol-phosphate synthase (EC 4.1.1.48), encoded by WP_087034804.1.
- C'-(3-Indolyl)-glycerol 3-phosphate + L-Serine -> Glyceraldehyde 3-phosphate + H2O + L-Tryptophan in the cytosol. Tryptophan synthase (indoleglycerol phosphate) (EC 4.2.1.20), encoded by WP_087034805.1 and WP_087034806.1.
- C'-(3-Indolyl)-glycerol 3-phosphate -> Glyceraldehyde 3-phosphate + Indole in the cytosol. Tryptophan synthase (indoleglycerol phosphate) (EC 4.2.1.20), encoded by WP_087034805.1 and WP_087034806.1.
- Indole + L-Serine -> H2O + L-Tryptophan in the cytosol. Tryptophan synthase (indole) (EC 4.2.1.20), encoded by WP_087034805.1 and WP_087034806.1.
- 2-Oxoglutarate + L-Phenylalanine <-> L-Glutamate + Phenylpyruvate in the cytosol. Phenylalanine transaminase (EC 2.6.1.9), encoded by WP_087034358.1 or WP_087036887.1 or WP_087037355.1 or WP_087038573.1.
- 2-Oxoglutarate + L-Tyrosine <-> 3-(4-Hydroxyphenyl)pyruvate + L-Glutamate in the cytosol. Tyrosine transaminase (EC 2.6.1.1, 2.6.1.5, 2.6.1.57), encoded by WP_087034358.1 or WP_087036887.1 or WP_087037355.1 or WP_087038573.1.
- CoA + Phenylpyruvate + Ferredoxin (oxidized form 4:2) <-> CO2 + H+ + Phenylacetyl-CoA + Ferredoxin (reduced form 4:2) in the cytosol. Indolepyruvate ferredoxin oxidoreductase (phenylpyvurate), no gene assigned.
- Chorismate -> Prephenate in the cytosol. Chorismate mutase (EC 5.4.99.5), encoded by WP_087037946.1 or WP_087037948.1.
- NAD+ + Prephenate -> 3-(4-Hydroxyphenyl)pyruvate + CO2 + NADH in the cytosol. Prephenate dehydrogenase (EC 1.3.1.12), encoded by WP_087037946.1.
- H+ + Prephenate -> CO2 + H2O + Phenylpyruvate in the cytosol. Prephenate dehydratase (EC 4.2.1.91), encoded by WP_087037948.1.
- H+ + Indolepyruvate <-> CO2 + Indole 3 acetaldehyde in the cytosol. Indole 3 pyruvate decarboxylase (EC 4.1.1.74), no gene assigned.

Subsystem: Tyrosine, Tryptophan, and Phenylalanine Metabolism